# O-Antigen repeat unit biosynthesis - Gelria sp. Kuro-4
KEGG pathway gek00542
Organism: Gelria sp. Kuro-4 (Prokaryotes > Bacteria > Clostridia > Gelria)
Projected from a reference pathway through KEGG orthologs, so not all of it need apply to this organism.
Only part of this genome's gene assignments is listed here.
Class: Metabolism > Glycan biosynthesis and metabolism

Genes
  kuro4_08840: undecaprenyl-phosphate alpha-N-acetylglucosaminyl 1-phosphate transferase [K02851; EC 2.7.8.33, 2.7.8.35]
